Pathway: Riboflavin metabolism - Mycolicibacterium rhodesiae
KEGG pathway mrh00740
Organism: Mycolicibacterium rhodesiae (Prokaryotes > Bacteria > Actinomycetota > Mycolicibacterium)
Projected from a reference pathway through KEGG orthologs, so not all of it need apply to this organism.
Class: Metabolism > Metabolism of cofactors and vitamins

Riboflavin biosynthesis, plants and bacteria, GTP => riboflavin/FMN/FAD (module M00125, partly present):
(1) GTP => 2,5-Diamino-6-(5-phospho-D-ribosylamino)pyrimidin-4(3H)-one. GTP + 4 H2O <=> Formate + 2,5-Diamino-6-(5-phospho-D-ribosylamino)pyrimidin-4(3H)-one + 2 Orthophosphate (R00425, EC 3.5.4.25). Catalysed by 3,4-dihydroxy 2-butanone 4-phosphate synthase / GTP cyclohydrolase II: MycrhN_4176, MycrhN_5346.
(2) 2,5-Diamino-6-(5-phospho-D-ribosylamino)pyrimidin-4(3H)-one => 5-Amino-6-(5'-phosphoribosylamino)uracil. 2,5-Diamino-6-(5-phospho-D-ribosylamino)pyrimidin-4(3H)-one + H2O <=> 5-Amino-6-(5'-phosphoribosylamino)uracil + Ammonia (R03459, EC 3.5.4.26). Catalysed by diaminohydroxyphosphoribosylaminopyrimidine deaminase / 5-amino-6-(5-phosphoribosylamino)uracil reductase: MycrhN_5357.
(3) 5-Amino-6-(5'-phosphoribosylamino)uracil => 5-Amino-6-(5'-phospho-D-ribitylamino)uracil. 5-Amino-6-(5'-phospho-D-ribitylamino)uracil + NADP+ <=> 5-Amino-6-(5'-phosphoribosylamino)uracil + NADPH + H+ (R03458, EC 1.1.1.193). Catalysed by diaminohydroxyphosphoribosylaminopyrimidine deaminase / 5-amino-6-(5-phosphoribosylamino)uracil reductase: MycrhN_5357.
(4) 5-Amino-6-(5'-phospho-D-ribitylamino)uracil => 5-Amino-6-(1-D-ribitylamino)uracil. Reaction R07280. No gene is listed for this step.
(5) New starting compound: D-Ribulose 5-phosphate => L-3,4-Dihydroxybutan-2-one 4-phosphate. D-Ribulose 5-phosphate <=> L-3,4-Dihydroxybutan-2-one 4-phosphate + Formate (R07281, EC 4.1.99.12). Catalysed by 3,4-dihydroxy 2-butanone 4-phosphate synthase / GTP cyclohydrolase II: MycrhN_4176, MycrhN_5346.
(6) 5-Amino-6-(1-D-ribitylamino)uracil + L-3,4-Dihydroxybutan-2-one 4-phosphate => 6,7-Dimethyl-8-(D-ribityl)lumazine. 5-Amino-6-(1-D-ribitylamino)uracil + L-3,4-Dihydroxybutan-2-one 4-phosphate <=> 6,7-Dimethyl-8-(D-ribityl)lumazine + 2 H2O + Orthophosphate (R04457, EC 2.5.1.78). Catalysed by 6,7-dimethyl-8-ribityllumazine synthase: MycrhN_5345.
(7) 6,7-Dimethyl-8-(D-ribityl)lumazine => Riboflavin. 2 6,7-Dimethyl-8-(D-ribityl)lumazine <=> Riboflavin + 5-Amino-6-(1-D-ribitylamino)uracil (R00066, EC 2.5.1.9). Catalysed by riboflavin synthase: MycrhN_5350.
(8) Riboflavin => FMN. ATP + Riboflavin <=> ADP + FMN (R00549, EC 2.7.1.26). Catalysed by riboflavin kinase / FMN adenylyltransferase: MycrhN_5655.
(9) FMN => FAD. ATP + FMN <=> Diphosphate + FAD (R00161, EC 2.7.7.2). Catalysed by riboflavin kinase / FMN adenylyltransferase: MycrhN_5655.

Further reactions:
* Reduced FMN => Dimethylbenzimidazole. Reduced FMN + Oxygen <=> Dimethylbenzimidazole + D-Erythrose 4-phosphate + H2O (R09083, EC 1.13.11.79). Catalysed by 5,6-dimethylbenzimidazole synthase: MycrhN_2231.
* FMN => Reduced FMN. Reduced FMN + NADP+ <=> FMN + NADPH + H+ (R05706, EC 1.5.1.38). Catalysed by FMN reductase: MycrhN_3924.
